Cysteine and methionine metabolism - Daphnia magna (water flea)
KEGG pathway dmk00270
Organism: Daphnia magna (water flea) (Eukaryotes > Animals > other Arthropods > Crustaceans)
Derived from the reference map by orthology, which does not show that the pathway is active here.
Class: Metabolism > Amino acid metabolism

[Methionine salvage pathway (module M00034, complete in this genome)]
(1) L-Methionine => S-Adenosyl-L-methionine. Orthophosphate + Diphosphate + S-Adenosyl-L-methionine <=> ATP + L-Methionine + H2O (R00177, EC 2.5.1.6). Catalysed by S-adenosylmethionine synthetase: Sam-S (116917282), 116919597.
(2) S-Adenosyl-L-methionine => S-Adenosylmethioninamine. S-Adenosyl-L-methionine + H+ <=> S-Adenosylmethioninamine + CO2 (R00178, EC 4.1.1.50). Catalysed by S-adenosylmethionine decarboxylase: SamDC (116924846).
(3) S-Adenosylmethioninamine => 5'-Methylthioadenosine. S-Adenosylmethioninamine + Putrescine <=> 5'-Methylthioadenosine + Spermidine (R01920, EC 2.5.1.16). Catalysed by spermidine synthase: SpdS (116928026).
(4) 5'-Methylthioadenosine => 5-Methylthio-D-ribose. Reaction R01401. No gene is listed for this step.
(5) 5-Methylthio-D-ribose => S-Methyl-5-thio-D-ribose 1-phosphate. Reaction R04143. No gene is listed for this step.
- Alternative to steps 4-5: 5'-Methylthioadenosine => S-Methyl-5-thio-D-ribose 1-phosphate. 5'-Methylthioadenosine + Orthophosphate <=> Adenine + S-Methyl-5-thio-D-ribose 1-phosphate (R01402, EC 2.4.2.28). Catalysed by 5'-methylthioadenosine phosphorylase: 116919562.
(6) S-Methyl-5-thio-D-ribose 1-phosphate <=> S-Methyl-5-thio-D-ribulose 1-phosphate (R04420, EC 5.3.1.23). Catalysed by methylthioribose-1-phosphate isomerase: 116926085.
(7) S-Methyl-5-thio-D-ribulose 1-phosphate => 2,3-Diketo-5-methylthiopentyl-1-phosphate. S-Methyl-5-thio-D-ribulose 1-phosphate <=> 2,3-Diketo-5-methylthiopentyl-1-phosphate + H2O (R07392, EC 4.2.1.109). Catalysed by methylthioribulose-1-phosphate dehydratase: 116931884.
(8) 2,3-Diketo-5-methylthiopentyl-1-phosphate => 2-Hydroxy-3-keto-5-methylthiopentenyl-1-phosphate. Reaction R07393. No gene is listed for this step.
(9) 2-Hydroxy-3-keto-5-methylthiopentenyl-1-phosphate => 1,2-Dihydroxy-5-(methylthio)pent-1-en-3-one. Reaction R07394. No gene is listed for this step.
- Alternative to steps 8-9: 2,3-Diketo-5-methylthiopentyl-1-phosphate => 1,2-Dihydroxy-5-(methylthio)pent-1-en-3-one. 2,3-Diketo-5-methylthiopentyl-1-phosphate + H2O <=> 1,2-Dihydroxy-5-(methylthio)pent-1-en-3-one + Orthophosphate (R07395, EC 3.1.3.77). Catalysed by enolase-phosphatase E1: Enoph (116916512).
(10) 1,2-Dihydroxy-5-(methylthio)pent-1-en-3-one => 4-Methylthio-2-oxobutanoic acid. 1,2-Dihydroxy-5-(methylthio)pent-1-en-3-one + Oxygen <=> 4-Methylthio-2-oxobutanoic acid + Formate (R07364, EC 1.13.11.54). Catalysed by 1,2-dihydroxy-3-keto-5-methylthiopentene dioxygenase: Adi1 (116931218).
(11) 4-Methylthio-2-oxobutanoic acid => L-Methionine. 4-Methylthio-2-oxobutanoic acid + L-Glutamate <=> L-Methionine + 2-Oxoglutarate (R07396, EC 2.6.1.5). Catalysed by tyrosine aminotransferase: Tat (116930874).

[Methionine degradation (module M00035, complete in this genome)]
(1) L-Methionine => S-Adenosyl-L-methionine. Reaction R00177 (Sam-S, 116919597), as in step 1 of module M00034.
(2) S-Adenosyl-L-methionine => S-Adenosyl-L-homocysteine. S-Adenosyl-L-methionine + DNA cytosine <=> S-Adenosyl-L-homocysteine + 5-Methylcytosine in DNA (R04858, EC 2.1.1.37). Catalysed by DNA (cytosine-5)-methyltransferase 1: 116925494; DNA (cytosine-5)-methyltransferase 3: 116923817.
(3) S-Adenosyl-L-homocysteine => L-Homocysteine. S-Adenosyl-L-homocysteine + H2O <=> Adenosine + L-Homocysteine (R00192, EC 3.13.2.1). Catalysed by adenosylhomocysteinase: Ahcy (116919706), 116927943.
(4) L-Serine + L-Homocysteine => L-Cystathionine. L-Serine + L-Homocysteine <=> L-Cystathionine + H2O (R01290, EC 4.2.1.22). Catalysed by cystathionine beta-synthase: 116930449, 123475910.

[Further reactions]
- L-Cystathionine => L-Homocysteine. L-Cystathionine + H2O <=> L-Homocysteine + Ammonia + Pyruvate (R01286, EC 4.4.1.13). Catalysed by kynurenine---oxoglutarate transaminase / cysteine-S-conjugate beta-lyase / glutamine---phenylpyruvate transaminase: Kyat (116929659).
- L-Homocysteine => L-Methionine. 5-Methyltetrahydrofolate + L-Homocysteine <=> Tetrahydrofolate + L-Methionine (R00946, EC 2.1.1.13). Catalysed by 5-methyltetrahydrofolate--homocysteine methyltransferase: 116934370.
- L-Cystathionine <=> L-Cysteine. L-Cystathionine + H2O <=> L-Cysteine + Ammonia + 2-Oxobutanoate (R01001, EC 4.4.1.1). Catalysed by cystathionine gamma-lyase: 116917273, 116917283.
- S-Adenosylmethioninamine => 5'-Methylthioadenosine. S-Adenosylmethioninamine + Spermidine <=> 5'-Methylthioadenosine + Spermine (R02869, EC 2.5.1.22). Catalysed by spermine synthase: Sms (116921067).
- 1,2-Dihydroxy-5-(methylthio)pent-1-en-3-one => 3-(Methylthio)propanoate. 1,2-Dihydroxy-5-(methylthio)pent-1-en-3-one + Oxygen <=> 3-(Methylthio)propanoate + Formate + CO (R07363, EC 1.13.11.53). Catalysed by 1,2-dihydroxy-3-keto-5-methylthiopentene dioxygenase: Adi1.
- L-Homocysteine => L-Methionine. S-Methyl-L-methionine + L-Homocysteine <=> 2 L-Methionine (R11063, EC 2.1.1.10). Catalysed by homocysteine S-methyltransferase: 116923516.
- 2-Oxobutanoate <=> (S)-2-Aminobutanoate. (S)-2-Aminobutanoate + 2-Oxoglutarate <=> 2-Oxobutanoate + L-Glutamate (R10991, EC 2.6.1.42). Catalysed by branched-chain amino acid aminotransferase: 116935120, 123476796.
- (S)-2-Aminobutanoate => gamma-L-Glutamyl-L-2-aminobutyrate. ATP + L-Glutamate + (S)-2-Aminobutanoate <=> ADP + Orthophosphate + gamma-L-Glutamyl-L-2-aminobutyrate (R10993, EC 6.3.2.2). Catalysed by glutamate---cysteine ligase catalytic subunit: Gclc (116929951); glutamate---cysteine ligase regulatory subunit: Gclm (116930986).
- gamma-L-Glutamyl-L-2-aminobutyrate => Ophthalmate. ATP + gamma-L-Glutamyl-L-2-aminobutyrate + Glycine <=> ADP + Orthophosphate + Ophthalmate (R10994, EC 6.3.2.3). Catalysed by glutathione synthase: 116922891.
- 2-Oxobutanoate <=> (S)-2-Aminobutanoate. L-Alanine + 2-Oxobutanoate <=> Pyruvate + (S)-2-Aminobutanoate (R10992, EC 2.6.1.44). Catalysed by alanine-glyoxylate transaminase / (R)-3-amino-2-methylpropionate-pyruvate transaminase: 116918821.
- L-Cysteine <=> Pyruvate. L-Cysteine + H2O <=> Hydrogen sulfide + Pyruvate + Ammonia (R00782, EC 4.4.1.1, 4.4.1.13). Catalysed by kynurenine---oxoglutarate transaminase / cysteine-S-conjugate beta-lyase / glutamine---phenylpyruvate transaminase: Kyat; cystathionine gamma-lyase: 116917273, 116917283.
- L-Cysteine => 3-Sulfino-L-alanine. L-Cysteine + Oxygen <=> 3-Sulfino-L-alanine (R00893, EC 1.13.11.20). Catalysed by cysteine dioxygenase: 116921698.
- 3-Sulfino-L-alanine => 3-Sulfinylpyruvate. 3-Sulfino-L-alanine + 2-Oxoglutarate <=> 3-Sulfinylpyruvate + L-Glutamate (R02619, EC 2.6.1.1). Catalysed by aspartate aminotransferase, cytoplasmic: Got1 (116922889); aspartate aminotransferase, mitochondrial: Got2 (116921541).
- L-Cysteine <=> Mercaptopyruvate. L-Cysteine + 2-Oxoglutarate <=> Mercaptopyruvate + L-Glutamate (R00895, EC 2.6.1.3). Catalysed by cysteine transaminase: Cisd2 (116923581).
- Mercaptopyruvate => 3-Mercaptolactate. 3-Mercaptolactate + NAD+ <=> Mercaptopyruvate + NADH + H+ (R03104, EC 1.1.1.27). Catalysed by L-lactate dehydrogenase: 116924951, 116925001, 116925002.
- L-Cysteine <=> Mercaptopyruvate. L-Cysteine + 2-Oxoglutarate <=> Mercaptopyruvate + Glutamate (R00896, EC 2.6.1.1). Catalysed by aspartate aminotransferase, cytoplasmic: Got1; aspartate aminotransferase, mitochondrial: Got2.
- L-Cysteate <=> 3-Sulfopyruvate. L-Cysteate + 2-Oxoglutarate <=> 3-Sulfopyruvate + L-Glutamate (R02433, EC 2.6.1.1). Catalysed by aspartate aminotransferase, cytoplasmic: Got1; aspartate aminotransferase, mitochondrial: Got2.
- L-Cystine => Thiocysteine. L-Cystine + H2O <=> Pyruvate + Ammonia + Thiocysteine (R02408, EC 4.4.1.1, 4.4.1.13). Catalysed by kynurenine---oxoglutarate transaminase / cysteine-S-conjugate beta-lyase / glutamine---phenylpyruvate transaminase: Kyat; cystathionine gamma-lyase: 116917273, 116917283.
- O-Phospho-L-serine <=> 3-Phosphonooxypyruvate. O-Phospho-L-serine + 2-Oxoglutarate <=> 3-Phosphonooxypyruvate + L-Glutamate (R04173, EC 2.6.1.52). Catalysed by phosphoserine aminotransferase: 116930269.
- 3-Phosphonooxypyruvate <=> 3-Phospho-D-glycerate. 3-Phospho-D-glycerate + NAD+ <=> 3-Phosphonooxypyruvate + NADH + H+ (R01513, EC 1.1.1.95). Catalysed by D-3-phosphoglycerate dehydrogenase / 2-oxoglutarate reductase: 116917763.
- (2R)-3-Sulfolactate <=> 3-Sulfopyruvate. (2R)-3-Sulfolactate + NAD+ <=> 3-Sulfopyruvate + NADH + H+ (R07136, EC 1.1.1.37). Catalysed by malate dehydrogenase: Mdh1 (116928455); malate dehydrogenase: Mdh2 (116921449).

[Modules complete in this genome]
- Methionine degradation (M00035)
- Methionine salvage pathway (M00034)
- Cysteine biosynthesis, homocysteine + serine => cysteine (M00338)
